AMP biosynthesis via de novo pathway in Nesidiocoris tenuis

Class: Purine metabolism. Proteins placed by automatic annotation (unreviewed entries).

Sub-pathway: AMP from IMP
Step 1 of 2: adenylosuccinate synthase (EC 6.3.4.4). Genes: NTEN_LOCUS15574 (A0A6H5H0J6)
  IMP + L-aspartate + GTP = N(6)-(1,2-dicarboxyethyl)-AMP + GDP + phosphate + 2 H(+) [RHEA:15753]
